EMBL GEMs Pelobacter propionicus DSM 2379: Transport, extracellular
Organism: Pelobacter propionicus DSM 2379
22 reactions and 15 genes.
The model file names no subsystems; reactions are grouped by the subsystem or pathway that their identifiers have in BiGG, VMH, KEGG or MetaCyc, so a group may be only a fragment of its pathway.

- Acetaldehyde [extracellular space] ⇌ Acetaldehyde [cytosol]. Acetaldehyde reversible transport, spontaneous (no gene).
- L-Alanine [extracellular space] + H+ [extracellular space] ⇌ L-Alanine [cytosol] + H+ [cytosol]. L alanine reversible transport via proton symport, encoded by WP_011736024.1.
- L-Alanine [extracellular space] + Sodium [extracellular space] → L-Alanine [cytosol] + Sodium [cytosol]. Alanine-Sodium symporter, encoded by WP_011736024.1.
- Benzoate [extracellular space] ⇌ Benzoate [cytosol]. Benzoate transport (diffusion), spontaneous (no gene).
- Choline [extracellular space] + H+ [extracellular space] ⇌ Choline [cytosol] + H+ [cytosol]. Choline transport via proton symport, no gene assigned.
- CO2 [extracellular space] ⇌ CO2 [cytosol]. CO2 transporter via diffusion, spontaneous (no gene).
- ATP [cytosol] + H2O [cytosol] + Meso-2,6-Diaminoheptanedioate [extracellular space] → Meso-2,6-Diaminoheptanedioate [cytosol] + ADP [cytosol] + H+ [cytosol] + Phosphate [cytosol]. M-diaminopimelic acid ABC transport, no gene assigned.
- Glycolate [extracellular space] + H+ [extracellular space] ⇌ Glycolate [cytosol] + H+ [cytosol]. Glycolate transport via proton symport, reversible, encoded by WP_011736586.1.
- Glycine [extracellular space] + H+ [extracellular space] ⇌ Glycine [cytosol] + H+ [cytosol]. Glycine reversible transport via proton symport, encoded by WP_011736024.1.
- H2O [extracellular space] ⇌ H2O [cytosol]. H2O transport via diffusion, spontaneous (no gene).
- Hydrogen sulfide [extracellular space] ⇌ Hydrogen sulfide [cytosol]. H2St, spontaneous (no gene).
- H+ [extracellular space] + Potassium [extracellular space] → H+ [cytosol] + Potassium [cytosol]. Potassium reversible transport  via proton symport, encoded by WP_011737358.1.
- H+ [extracellular space] + L-Lactate [extracellular space] ⇌ H+ [cytosol] + L-Lactate [cytosol]. L lactate reversible transport via proton symport, encoded by WP_011736586.1.
- Sodium [cytosol] + H+ [extracellular space] → H+ [cytosol] + Sodium [extracellular space]. Sodium proton antiporter  HNA is 11, encoded by WP_011734364.1 or WP_011737030.1 or WP_011737031.1 or WP_011737032.1 or WP_011737033.1 or WP_011737034.1 or WP_011737035.1 or WP_011737036.1.
- Ammonium [extracellular space] ⇌ Ammonium [cytosol]. Ammonia reversible transport, encoded by WP_083761312.1 (can also be spontaneous).
- Nitric oxide [extracellular space] ⇌ Nitric oxide [cytosol]. NO transport (diffusion), no gene assigned.
- O2 [extracellular space] ⇌ O2 [cytosol]. O2 transport  diffusion, spontaneous (no gene).
- H+ [extracellular space] + (R)-Pantothenate [extracellular space] ⇌ H+ [cytosol] + (R)-Pantothenate [cytosol]. Pantothenate reversible transport via proton symport, encoded by WP_011735250.1.
- Ornithine [cytosol] + Putrescine [extracellular space] ⇌ Putrescine [cytosol] + Ornithine [extracellular space]. Putrescine/ornithine antiporter, encoded by WP_011735175.1.
- Spermidine [cytosol] + H+ [extracellular space] → H+ [cytosol] + Spermidine [extracellular space]. Spermidine transport out via proton antiport, no gene assigned.
- H+ [extracellular space] + Succinate [extracellular space] ⇌ H+ [cytosol] + Succinate [cytosol]. Succinate transport via proton symport, encoded by WP_011734490.1.
- H+ [extracellular space] + Xanthosine [extracellular space] ⇌ H+ [cytosol] + Xanthosine [cytosol]. Xanthosine transport in via proton symport, no gene assigned.